Suberin biosynthesis

Organism: Avena sativa
Source: Plant Reactome R-ASA-1119418; GO: suberin biosynthetic process (GO:0010345)

Inferred computationally, by protein orthology, from the curated rice pathway; names of forms and residue numbers follow that pathway's proteins.

Parent pathway: Secondary metabolism

Steps, following the curated links (steps without a link are placed after those that make their inputs):

(1) Phenylalanine ammonia-lyase
Reaction: L-Phe → NH3 + trans-cinnamate
Compartment: cytosol
Catalysed by: phenylalanine ammonia-lyase, phenylalanine ammonia-lyase activity (EC 4.3.1.24)
Where:
  L-Phe = L-phenylalanine zwitterion
  trans-cinnamate = trans-cinnamic acid
  phenylalanine ammonia-lyase = any of Homologues of phenylalanine ammonia-lyase (LOC_OS02G41680.1), Homologues of phenylalanine ammonia-lyase (LOC_OS04G43800.1), Homologues of phenylalanine ammonia-lyase (LOC_OS02G41630.1), Homologues of phenylalanine ammonia-lyase (LOC_OS02G41650.1)
  Homologues of phenylalanine ammonia-lyase (LOC_OS02G41680.1) = any of AVESA.00001b.r3.6Cg0003389, AVESA.00001b.r3.2Dg0001938, AVESA.00001b.r3.6Cg0003576, AVESA.00001b.r3.2Cg0002699, AVESA.00001b.r3.2Dg0001939, AVESA.00001b.r3.2Ag0002014, AVESA.00001b.r3.6Ag0001379, AVESA.00001b.r3.6Ag0001378, AVESA.00001b.r3.2Ag0002015, AVESA.00001b.r3.2Cg0002700, AVESA.00001b.r3.6Dg0001045
  Homologues of phenylalanine ammonia-lyase (LOC_OS04G43800.1) = any of AVESA.00001b.r3.2Ag0001601, AVESA.00001b.r3.2Ag0001602, AVESA.00001b.r3.2Ag0001600, AVESA.00001b.r3.2Cg0002317, AVESA.00001b.r3.2Dg0001525, AVESA.00001b.r3.3Cg0002457, AVESA.00001b.r3.3Dg0001761, AVESA.00001b.r3.2Cg0000515, AVESA.00001b.r3.2Cg0002318, AVESA.00001b.r3.3Cg0002456, AVESA.00001b.r3.2Ag0001599, AVESA.00001b.r3.3Ag0002208, AVESA.00001b.r3.3Cg0002458, AVESA.00001b.r3.2Dg0001524, AVESA.00001b.r3.3Dg0001760, AVESA.00001b.r3.2Dg0001526, AVESA.00001b.r3.2Cg0002316, AVESA.00001b.r3.3Cg0002459, AVESA.00001b.r3.3Ag0002206, AVESA.00001b.r3.2Dg0001521, AVESA.00001b.r3.2Dg0001522
  Homologues of phenylalanine ammonia-lyase (LOC_OS02G41630.1) = any of AVESA.00001b.r3.6Ag0001381, AVESA.00001b.r3.6Cg0003392, AVESA.00001b.r3.6Dg0001043, AVESA.00001b.r3.5Cg0001586
  Homologues of phenylalanine ammonia-lyase (LOC_OS02G41650.1) = any of AVESA.00001b.r3.6Ag0001380, AVESA.00001b.r3.6Dg0001044, AVESA.00001b.r3.6Cg0003390
Follows, from another pathway: aromatic amino acid transferase (in Phenylalanine biosynthesis I)
Followed by: step 2

(2) Trans-cinnamate 4-monooxygenase
Reaction: trans-cinnamate + O2 + NADPH + H+ → H2O + NADP+ + 4-coumarate
Compartment: cytosol
Catalysed by: Trans-cinnamate 4-monooxygenase., trans-cinnamate 4-monooxygenase activity (EC 1.14.14.91)
Where:
  4-coumarate = trans-4-coumaric acid
  Trans-cinnamate 4-monooxygenase. = any of Homologues of cytochrome P450 (LOC_OS05G25640.1), Homologues of cytochrome P450 (LOC_OS01G60450.1)
  Homologues of cytochrome P450 (LOC_OS05G25640.1) = any of AVESA.00001b.r3.1Cg0000406, AVESA.00001b.r3.2Cg0000547, AVESA.00001b.r3.4Cg0000807, AVESA.00001b.r3.3Ag0000129, AVESA.00001b.r3.3Cg0000083, AVESA.00001b.r3.6Ag0002254, AVESA.00001b.r3.1Dg0003681, AVESA.00001b.r3.2Dg0002520
  Homologues of cytochrome P450 (LOC_OS01G60450.1) = any of AVESA.00001b.r3.3Cg0002590, AVESA.00001b.r3.4Ag0002760, AVESA.00001b.r3.3Dg0001887, AVESA.00001b.r3.7Dg0003213

(3) ferulate+coenzyme A+ATP->feruloyl-CoA+AMP+diphosphate
Reaction: ATP + CoA-SH + ferulate → AMP + PPi + feruloyl-CoA
Compartment: cytosol
Catalysed by: Homologues of 4 coumarate-CoA ligase like 2 (LOC_OS02G46970.1), CoA-ligase activity
Where:
  CoA-SH = coenzyme A(4-)
  ferulate = trans-ferulic acid
  feruloyl-CoA = trans-feruloyl-CoA
  Homologues of 4 coumarate-CoA ligase like 2 (LOC_OS02G46970.1) = any of AVESA.00001b.r3.6Cg0003114, AVESA.00001b.r3.6Dg0000815, AVESA.00001b.r3.6Ag0001128

(4) caffeate+coenzyme A+ATP->caffeoyl-CoA+AMP+diphosphate
Reaction: ATP + CoA-SH + caffeate → AMP + PPi + caffeoyl-CoA
Compartment: cytosol
Catalysed by: Homologues of 4 coumarate-CoA ligase like 2 (LOC_OS02G46970.1), CoA-ligase activity
Where:
  caffeate = cis-caffeic acid

Members (54): AVESA.00001b.r3.1Cg0000406, AVESA.00001b.r3.1Dg0003681, AVESA.00001b.r3.2Ag0001599, AVESA.00001b.r3.2Ag0001600, AVESA.00001b.r3.2Ag0001601, AVESA.00001b.r3.2Ag0001602, AVESA.00001b.r3.2Ag0002014, AVESA.00001b.r3.2Ag0002015, AVESA.00001b.r3.2Cg0000515, AVESA.00001b.r3.2Cg0000547, AVESA.00001b.r3.2Cg0002316, AVESA.00001b.r3.2Cg0002317, AVESA.00001b.r3.2Cg0002318, AVESA.00001b.r3.2Cg0002699, AVESA.00001b.r3.2Cg0002700, AVESA.00001b.r3.2Dg0001521, AVESA.00001b.r3.2Dg0001522, AVESA.00001b.r3.2Dg0001524, AVESA.00001b.r3.2Dg0001525, AVESA.00001b.r3.2Dg0001526, AVESA.00001b.r3.2Dg0001938, AVESA.00001b.r3.2Dg0001939, AVESA.00001b.r3.2Dg0002520, AVESA.00001b.r3.3Ag0000129, AVESA.00001b.r3.3Ag0002206, AVESA.00001b.r3.3Ag0002208, AVESA.00001b.r3.3Cg0000083, AVESA.00001b.r3.3Cg0002456, AVESA.00001b.r3.3Cg0002457, AVESA.00001b.r3.3Cg0002458, AVESA.00001b.r3.3Cg0002459, AVESA.00001b.r3.3Cg0002590, AVESA.00001b.r3.3Dg0001760, AVESA.00001b.r3.3Dg0001761, AVESA.00001b.r3.3Dg0001887, AVESA.00001b.r3.4Ag0002760, AVESA.00001b.r3.4Cg0000807, AVESA.00001b.r3.5Cg0001586, AVESA.00001b.r3.6Ag0001128, AVESA.00001b.r3.6Ag0001378, AVESA.00001b.r3.6Ag0001379, AVESA.00001b.r3.6Ag0001380, AVESA.00001b.r3.6Ag0001381, AVESA.00001b.r3.6Ag0002254, AVESA.00001b.r3.6Cg0003114, AVESA.00001b.r3.6Cg0003389, AVESA.00001b.r3.6Cg0003390, AVESA.00001b.r3.6Cg0003392, AVESA.00001b.r3.6Cg0003576, AVESA.00001b.r3.6Dg0000815, AVESA.00001b.r3.6Dg0001043, AVESA.00001b.r3.6Dg0001044, AVESA.00001b.r3.6Dg0001045, AVESA.00001b.r3.7Dg0003213